# Citrate cycle (TCA cycle) - Tenacibaculum maritimum
KEGG pathway tmar00020
Organism: Tenacibaculum maritimum (Prokaryotes > Bacteria > Bacteroidota > Tenacibaculum)
Projected from a reference pathway through KEGG orthologs, so not all of it need apply to this organism.
Class: Metabolism > Carbohydrate metabolism

The citrate cycle (TCA cycle, Krebs cycle) is an important aerobic pathway for the final steps of the oxidation of carbohydrates and fatty acids. The cycle starts with acetyl-CoA, the activated form of acetate, derived from glycolysis and pyruvate oxidation for carbohydrates and from beta oxidation of fatty acids. The two-carbon acetyl group in acetyl-CoA is transferred to the four-carbon compound of oxaloacetate to form the six-carbon compound of citrate. In a series of reactions two carbons in citrate are oxidized to CO2 and the reaction pathway supplies NADH for use in the oxidative phosphorylation and other metabolic processes. The pathway also supplies important precursor metabolites including 2-oxoglutarate. At the end of the cycle the remaining four-carbon part is transformed back to oxaloacetate. According to the genome sequence data, many organisms seem to lack genes for the full cycle, but contain genes for specific segments.

Citrate cycle (TCA cycle, Krebs cycle) (module M00009, complete in this genome)
(1) Acetyl-CoA + Oxaloacetate <=> Citrate. Citrate + CoA <=> Acetyl-CoA + H2O + Oxaloacetate (R00351, EC 2.3.3.1). Catalysed by citrate synthase: gltA (MARIT_2336).
(2) Citrate <=> Isocitrate. Citrate <=> cis-Aconitate + H2O (R01325, EC 4.2.1.3). Catalysed by aconitate hydratase 2 / 2-methylisocitrate dehydratase: acnB (MARIT_1332). Then: Isocitrate <=> cis-Aconitate + H2O (R01900, EC 4.2.1.3). Catalysed by aconitate hydratase 2 / 2-methylisocitrate dehydratase: acnB. Alternatively: Citrate <=> Isocitrate (R01324, EC 4.2.1.3). Catalysed by aconitate hydratase 2 / 2-methylisocitrate dehydratase: acnB.
(3) Isocitrate => 2-Oxoglutarate. Isocitrate + NADP+ <=> Oxalosuccinate + NADPH + H+ (R01899, EC 1.1.1.42). Catalysed by isocitrate dehydrogenase: icd (MARIT_2139). Then: Oxalosuccinate <=> 2-Oxoglutarate + CO2 (R00268, EC 1.1.1.42). Catalysed by isocitrate dehydrogenase: icd. Alternatively: Isocitrate + NADP+ <=> 2-Oxoglutarate + CO2 + NADPH + H+ (R00267, EC 1.1.1.42). Catalysed by isocitrate dehydrogenase: icd.
(4) 2-Oxoglutarate + Enzyme N6-(lipoyl)lysine => [Dihydrolipoyllysine-residue succinyltransferase] S-succinyldihydrolipoyllysine. 2-Oxoglutarate + Thiamin diphosphate <=> 3-Carboxy-1-hydroxypropyl-ThPP + CO2 (R00621, EC 1.2.4.2). Catalysed by 2-oxoglutarate dehydrogenase E1 component: sucA (MARIT_3069). Then: 3-Carboxy-1-hydroxypropyl-ThPP + Enzyme N6-(lipoyl)lysine <=> [Dihydrolipoyllysine-residue succinyltransferase] S-succinyldihydrolipoyllysine + Thiamin diphosphate (R03316, EC 1.2.4.2). Catalysed by 2-oxoglutarate dehydrogenase E1 component: sucA. Alternatively: 2-Oxoglutarate + Enzyme N6-(lipoyl)lysine <=> [Dihydrolipoyllysine-residue succinyltransferase] S-succinyldihydrolipoyllysine + CO2 (R01700, EC 1.2.4.2). Catalysed by 2-oxoglutarate dehydrogenase E1 component: sucA.
(5) [Dihydrolipoyllysine-residue succinyltransferase] S-succinyldihydrolipoyllysine <=> Succinyl-CoA + Enzyme N6-(dihydrolipoyl)lysine. Succinyl-CoA + Enzyme N6-(dihydrolipoyl)lysine <=> CoA + [Dihydrolipoyllysine-residue succinyltransferase] S-succinyldihydrolipoyllysine (R02570, EC 2.3.1.61). Catalysed by 2-oxoglutarate dehydrogenase E2 component (dihydrolipoamide succinyltransferase): sucB (MARIT_3070), MARIT_1960.
(6) Enzyme N6-(dihydrolipoyl)lysine <=> Enzyme N6-(lipoyl)lysine. Enzyme N6-(dihydrolipoyl)lysine + NAD+ <=> Enzyme N6-(lipoyl)lysine + NADH + H+ (R07618, EC 1.8.1.4). Catalysed by dihydrolipoyl dehydrogenase: lpdA (MARIT_2062), lpd (MARIT_0782).
(7) Succinyl-CoA <=> Succinate. ATP + Succinate + CoA <=> ADP + Orthophosphate + Succinyl-CoA (R00405, EC 6.2.1.5). Catalysed by succinyl-CoA synthetase alpha subunit: sucD (MARIT_1506); succinyl-CoA synthetase beta subunit: sucC (MARIT_2292).
(8) Succinate <=> Fumarate. Quinone + Succinate <=> Hydroquinone + Fumarate (R02164, EC 1.3.5.1). Catalysed by succinate dehydrogenase flavoprotein subunit: sdhA (MARIT_3013); succinate dehydrogenase iron-sulfur subunit: sdhB (MARIT_3012); succinate dehydrogenase cytochrome b subunit: sdhC (MARIT_3014).
(9) Fumarate <=> (S)-Malate. (S)-Malate <=> Fumarate + H2O (R01082, EC 4.2.1.2). Catalysed by fumarate hydratase, class II: fumC (MARIT_1906).
(10) (S)-Malate <=> Oxaloacetate. (S)-Malate + NAD+ <=> Oxaloacetate + NADH + H+ (R00342, EC 1.1.1.37). Catalysed by malate dehydrogenase: mdh (MARIT_0889).

Pyruvate oxidation, pyruvate => acetyl-CoA (module M00307, complete in this genome)
(1) Pyruvate + Thiamin diphosphate => 2-(alpha-Hydroxyethyl)thiamine diphosphate. Pyruvate + Thiamin diphosphate <=> 2-(alpha-Hydroxyethyl)thiamine diphosphate + CO2 (R00014, EC 1.2.4.1). Catalysed by pyruvate dehydrogenase E1 component subunit alpha: pdhA (MARIT_2043); pyruvate dehydrogenase E1 component subunit beta: pdhB (MARIT_2861).
(2) 2-(alpha-Hydroxyethyl)thiamine diphosphate + Enzyme N6-(lipoyl)lysine <=> [Dihydrolipoyllysine-residue acetyltransferase] S-acetyldihydrolipoyllysine + Thiamin diphosphate (R03270, EC 1.2.4.1). Catalysed by pyruvate dehydrogenase E1 component subunit alpha: pdhA; pyruvate dehydrogenase E1 component subunit beta: pdhB.
(3) [Dihydrolipoyllysine-residue acetyltransferase] S-acetyldihydrolipoyllysine <=> Acetyl-CoA + Enzyme N6-(dihydrolipoyl)lysine. Acetyl-CoA + Enzyme N6-(dihydrolipoyl)lysine <=> CoA + [Dihydrolipoyllysine-residue acetyltransferase] S-acetyldihydrolipoyllysine (R02569, EC 2.3.1.12). Catalysed by pyruvate dehydrogenase E2 component (dihydrolipoyllysine-residue acetyltransferase): pdhC (MARIT_2044).
Alternative to steps 1-3: Pyruvate => Acetyl-CoA. Pyruvate + CoA + NAD+ <=> Acetyl-CoA + CO2 + NADH + H+ (R00209, EC 1.2.1.104). Catalysed by pyruvate dehydrogenase E1 component subunit alpha: pdhA; pyruvate dehydrogenase E1 component subunit beta: pdhB; dihydrolipoyl dehydrogenase: lpdA, lpd; pyruvate dehydrogenase E2 component (dihydrolipoyllysine-residue acetyltransferase): pdhC.
(4) Enzyme N6-(dihydrolipoyl)lysine <=> Enzyme N6-(lipoyl)lysine. Reaction R07618 (lpdA, lpd), as in step 6 of module M00009.

Further reactions
Oxaloacetate => Phosphoenolpyruvate. ATP + Oxaloacetate <=> ADP + Phosphoenolpyruvate + CO2 (R00341, EC 4.1.1.49). Catalysed by phosphoenolpyruvate carboxykinase (ATP): pck (MARIT_0656).
Pyruvate => Oxaloacetate. ATP + Pyruvate + HCO3- <=> ADP + Orthophosphate + Oxaloacetate (R00344, EC 6.4.1.1). Catalysed by pyruvate carboxylase: pycA (MARIT_1970).

Compounds on the reference map, across all species
Pyruvate; Acetyl-CoA; 2-Oxoglutarate; Oxaloacetate; Succinate; Thiamin diphosphate; Phosphoenolpyruvate; Succinyl-CoA; Fumarate; (S)-Malate; Citrate; Isocitrate; cis-Aconitate; 2-(alpha-Hydroxyethyl)thiamine diphosphate; Oxalosuccinate; 3-Carboxy-1-hydroxypropyl-ThPP; Enzyme N6-(lipoyl)lysine; Enzyme N6-(dihydrolipoyl)lysine; [Dihydrolipoyllysine-residue succinyltransferase] S-succinyldihydrolipoyllysine; [Dihydrolipoyllysine-residue acetyltransferase] S-acetyldihydrolipoyllysine

Modules complete in this genome
Citrate cycle, first carbon oxidation, oxaloacetate => 2-oxoglutarate (M00010)
Citrate cycle, second carbon oxidation, 2-oxoglutarate => oxaloacetate (M00011)
Gluconeogenesis, oxaloacetate => fructose-6P (M00003)
Citrate cycle (TCA cycle, Krebs cycle) (M00009)
Pyruvate oxidation, pyruvate => acetyl-CoA (M00307)

Related pathways
Glycolysis / Gluconeogenesis; Ascorbate and aldarate metabolism; Fatty acid biosynthesis; Fatty acid degradation; Oxidative phosphorylation; Arginine biosynthesis; Alanine, aspartate and glutamate metabolism; Valine, leucine and isoleucine degradation; Tyrosine metabolism; D-Amino acid metabolism; Glyoxylate and dicarboxylate metabolism
